Selenocysteinyl-tRNA(Sec) biosynthesis in Clostridium sulfidigenes

Class: Aminoacyl-tRNA biosynthesis. Proteins placed by automatic annotation (unreviewed entries).

Sub-pathway: L-seryl-tRNA(Sec) from L-serine and tRNA(Sec)
Step 1 of 1: serine--tRNA ligase (EC 6.1.1.11). Genes: serS (IO99_17900, A0A084J7E7), serS (IO99_12695, A0A084J9X7)
  tRNA(Sec) + L-serine + ATP = L-seryl-tRNA(Sec) + AMP + diphosphate + H(+) [RHEA:42580]
  tRNA(Ser) + L-serine + ATP = L-seryl-tRNA(Ser) + AMP + diphosphate + H(+) [RHEA:12292]

Sub-pathway: selenocysteinyl-tRNA(Sec) from L-seryl-tRNA(Sec) (bacterial route)
Step 1 of 1: L-seryl-tRNA(Sec) selenium transferase (EC 2.9.1.1). Genes: selA (IO99_00195, A0A084JI58)
  L-seryl-tRNA(Sec) + selenophosphate + H(+) = L-selenocysteinyl-tRNA(Sec) + phosphate [RHEA:22728]
